Organism: Bifidobacterium catulorum. Proteins placed by automatic annotation (unreviewed entries).

Sub-pathway: chorismate from D-erythrose 4-phosphate and phosphoenolpyruvate
Step 1 of 7: 3-deoxy-7-phosphoheptulonate synthase (EC 2.5.1.54). Genes: DF200_10000 (A0A2U2MQ56), DF200_09565 (A0A2U2MQC9)
  D-erythrose 4-phosphate + phosphoenolpyruvate + H2O = 7-phospho-2-dehydro-3-deoxy-D-arabino-heptonate + phosphate [RHEA:14717]
Step 2 of 7: 3-dehydroquinate synthase (EC 4.2.3.4); shikimate kinase (EC 2.7.1.71). Genes: aroB (DF200_00715, A0A2U2MVB6)
  7-phospho-2-dehydro-3-deoxy-D-arabino-heptonate = 3-dehydroquinate + phosphate [RHEA:21968]
  shikimate + ATP = 3-phosphoshikimate + ADP + H(+) [RHEA:13121]
Step 3 of 7: 3-dehydroquinate dehydratase (EC 4.2.1.10). Genes: aroQ (DF200_00710, A0A2U2MV92)
  3-dehydroquinate = 3-dehydroshikimate + H2O [RHEA:21096]
Step 4 of 7: shikimate dehydrogenase (NADP(+)) (EC 1.1.1.25). Genes: DF200_00115 (A0A2U2MV22)
  shikimate + NADP(+) = 3-dehydroshikimate + NADPH + H(+) [RHEA:17737]
Step 6 of 7: 3-phosphoshikimate 1-carboxyvinyltransferase (EC 2.5.1.19). Genes: aroA (DF200_00860, A0A2U2MVK0)
  3-phosphoshikimate + phosphoenolpyruvate = 5-O-(1-carboxyvinyl)-3-phosphoshikimate + phosphate [RHEA:21256]
Step 7 of 7: chorismate synthase (EC 4.2.3.5). Genes: aroC (DF200_00720, A0A2U2MVB3)
  5-O-(1-carboxyvinyl)-3-phosphoshikimate = chorismate + phosphate [RHEA:21020]

Pathway: chorismate biosynthesis (metabolic intermediate biosynthesis) in Bifidobacterium catulorum.
